# Tyrosine metabolism - Pseudoalteromonas nigrifaciens
KEGG pathway png00350
Organism: Pseudoalteromonas nigrifaciens (Prokaryotes > Bacteria > other Gammaproteobacteria > Pseudoalteromonas)
Projected from a reference pathway through KEGG orthologs, so not all of it need apply to this organism.
Class: Metabolism > Amino acid metabolism

Tyrosine degradation, tyrosine => homogentisate (module M00044, partly present)
Step 1: L-Tyrosine <=> 3-(4-Hydroxyphenyl)pyruvate. L-Tyrosine + 2-Oxoglutarate <=> 3-(4-Hydroxyphenyl)pyruvate + L-Glutamate (R00734, EC 2.6.1.1, 2.6.1.9). Catalysed by aspartate aminotransferase: aspC (PNIG_a1156); histidinol-phosphate aminotransferase: hisC (PNIG_b0665).
Step 2: 3-(4-Hydroxyphenyl)pyruvate => Homogentisate. 3-(4-Hydroxyphenyl)pyruvate + Oxygen <=> Homogentisate + CO2 (R02521, EC 1.13.11.27). Catalysed by 4-hydroxyphenylpyruvate dioxygenase: hppD (PNIG_a2819).
Step 3: Homogentisate => 4-Maleylacetoacetate. Homogentisate + Oxygen <=> 4-Maleylacetoacetate (R02519, EC 1.13.11.5). Catalysed by homogentisate 1,2-dioxygenase: hmgA (PNIG_b0466).
Step 4: 4-Maleylacetoacetate <=> 4-Fumarylacetoacetate (R03181, EC 5.2.1.2). Catalysed by maleylacetoacetate isomerase: nagL (PNIG_b0465).
Step 5: 4-Fumarylacetoacetate => Acetoacetate + Fumarate. Acetoacetate + Fumarate <=> 4-Fumarylacetoacetate + H2O (R01364, EC 3.7.1.2). Catalysed by fumarylacetoacetase: fahA (PNIG_a2820).

Further reactions
  5-Carboxymethyl-2-hydroxymuconate <=> 5-Carboxy-2-oxohept-3-enedioate (R04379, EC 5.3.3.10). Catalysed by 5-carboxymethyl-2-hydroxymuconate isomerase: hpaF (PNIG_a0378).
  Succinate semialdehyde => Succinate. Succinate semialdehyde + NAD+ + H2O <=> Succinate + NADH + H+ (R00713, EC 1.2.1.16). Catalysed by succinate-semialdehyde dehydrogenase / glutarate-semialdehyde dehydrogenase: gabD (PNIG_a3402), gabD (PNIG_a2094), gabD (PNIG_a3073).
  Succinate semialdehyde => Succinate. Succinate semialdehyde + NADP+ + H2O <=> Succinate + NADPH + H+ (R00714, EC 1.2.1.16, 1.2.1.79). Catalysed by succinate-semialdehyde dehydrogenase / glutarate-semialdehyde dehydrogenase: gabD.
  3,4-Dihydroxyphenylethyleneglycol <=> 3,4-Dihydroxymandelaldehyde. 3,4-Dihydroxyphenylethyleneglycol + NAD+ <=> 3,4-Dihydroxymandelaldehyde + NADH + H+ (R04880, EC 1.1.1.1). Catalysed by S-(hydroxymethyl)glutathione dehydrogenase / alcohol dehydrogenase: frmA (PNIG_a1849), frmA (PNIG_a2881); alcohol dehydrogenase, propanol-preferring: adhP (PNIG_b0688).
